Mureine biosynthesis in Mycobacterium marinum M

Genome GCF_000018345.1 (Actinomycetota); 11 of 11 orthologous groups present.

- MurA, UDP-N-acetylglucosamine enolpyruvyl transferase (COG0766; EC 2.5.1.7): MMAR_RS20430 (WP_012395668.1, 417 aa)
  phosphoenolpyruvate + UDP-N-acetyl-alpha-D-glucosamine = UDP-N-acetyl-3-O-(1-carboxyvinyl)-alpha-D-glucosamine + phosphate
- MurB, UDP-N-acetylmuramate dehydrogenase (COG0812; 1.3.1.98): MMAR_RS03995 (WP_012392749.1, 366 aa)
  UDP-N-acetyl-alpha-D-muramate + NADP(+) = UDP-N-acetyl-3-O-(1-carboxyvinyl)-alpha-D-glucosamine + NADPH + H(+)
- MurC, UDP-N-acetylmuramate-alanine ligase (COG0773; EC 6.3.2.8): MMAR_RS15910 (WP_012394858.1, 488 aa)
  UDP-N-acetyl-alpha-D-muramate + L-alanine + ATP = UDP-N-acetyl-alpha-D-muramoyl-L-alanine + ADP + phosphate + H(+)
- MurD, UDP-N-acetylmuramoylalanine-D-glutamate ligase (COG0771; EC 6.3.2.9): MMAR_RS15925 (WP_012394861.1, 488 aa)
  UDP-N-acetyl-alpha-D-muramoyl-L-alanine + D-glutamate + ATP = UDP-N-acetyl-alpha-D-muramoyl-L-alanyl-D-glutamate + ADP + phosphate + H(+)
- MurE, UDP-N-acetylmuramyl tripeptide synthase (COG0769; EC 6.3.2.13): MMAR_RS11990 (WP_012394153.1, 911 aa), MMAR_RS15940 (WP_020729387.1, 539 aa), MMAR_RS26240 (WP_041325003.1, 413 aa)
  UDP-N-acetyl-alpha-D-muramoyl-L-alanyl-D-glutamate + meso-2,6-diaminopimelate + ATP = UDP-N-acetyl-alpha-D-muramoyl-L-alanyl-gamma-D-glutamyl-meso-2,6-diaminopimelate + ADP + phosphate + H(+)
- MurF, UDP-N-acetylmuramyl pentapeptide synthase (COG0770; EC 6.3.2.10): MMAR_RS15935 (WP_012394863.1, 525 aa)
  UDP-N-acetyl-alpha-D-muramoyl-L-alanyl-gamma-D-glutamyl-L-lysine + D-alanyl-D-alanine + ATP = UDP-N-acetyl-alpha-D-muramoyl-L-alanyl-gamma-D-glutamyl-L-lysyl-D-alanyl-D-alanine + ADP + phosphate + H(+)
- Rfe, UDP-N-acetylmuramyl pentapeptide phosphotransferase/UDP-N-acetylglucosamine-1-phosphate transferase (COG0472; EC 2.7.8.13): MMAR_RS15930 (WP_012394862.1, 359 aa), MMAR_RS20490 (WP_011741632.1, 393 aa)
  UDP-N-acetyl-alpha-D-muramoyl-L-alanyl-gamma-D-glutamyl-L-lysyl-D-alanyl-D-alanine + di-trans,octa-cis-undecaprenyl phosphate = Mur2Ac(oyl-L-Ala-gamma-D-Glu-L-Lys-D-Ala-D-Ala)-di-trans,octa-cis-undecaprenyl diphosphate + UMP
- MurG, UDP-N-acetylglucosamine:LPS N-acetylglucosamine transferase (COG0707; EC 2.4.1.227): MMAR_RS15915 (WP_012394859.1, 399 aa)
  Mur2Ac(oyl-L-Ala-gamma-D-Glu-L-Lys-D-Ala-D-Ala)-di-trans,octa-cis-undecaprenyl diphosphate + UDP-N-acetyl-alpha-D-glucosamine = beta-D-GlcNAc-(1->4)-Mur2Ac(oyl-L-Ala-gamma-D-Glu-L-Lys-D-Ala-D-Ala)-di-trans,octa-cis-undecaprenyl diphosphate + UDP + H(+)
- MurI, Glutamate racemase (COG0796; EC 5.1.1.3): MMAR_RS20290 (WP_011741600.1, 271 aa)
  L-glutamate = D-glutamate
- DdlA, D-alanine-D-alanine ligase (COG1181; EC 6.3.2.4): MMAR_RS08585 (WP_012393545.1, 373 aa), MMAR_RS11990 (WP_012394153.1, 911 aa)
  2 D-alanine + ATP = D-alanyl-D-alanine + ADP + phosphate + H(+)
- Alr, Alanine racemase (COG0787; EC 5.1.1.1): MMAR_RS05530 (WP_012393006.1, 388 aa)
  L-alanine = D-alanine
